# Chromatin organisation > post-translational histone modification > histone acetylation > NuA4 histone acetyltransferase complex > TINTIN module > component EAF7

Organism: Pisum sativum
Source: MapMan bin assignment (PLAZA 5.0)

Genes assigned to this bin (1):
- Psat2g129720

Identifier: 12.3.1.1.3.1
Parent bin: Chromatin organisation > post-translational histone modification > histone acetylation > NuA4 histone acetyltransferase complex > TINTIN module
